A KEGG organism pathway
Organism: Mastomys coucha (southern multimammate mouse) (Eukaryotes > Animals > Mammals > Rodents)
The steps and any description are KEGG's general ones. This genome's genes are matched to them by orthology.

Reaction sequence 1:
Step 1: [Protein]-L-serine + UDP-N-acetyl-D-galactosamine => Tn antigen. UDP-N-acetyl-D-galactosamine + [Protein]-L-serine <=> UDP + Tn antigen (R05907, EC 2.4.1.41). Catalysed by polypeptide N-acetylgalactosaminyltransferase: Galnt9 (116068128), Galnt17 (116068501), Galnt7 (116069322), Galntl6 (116069324), Galnt2 (116070389), 116076469, Galnt10 (116078992), Galnt16 (116079753), Galnt14 (116079795), Galnt6 (116079908), Galnt15 (116085053), Galnt1 (116086921), Galnt13 (116090180), Galnt3 (116090251), Galnt5 (116091997), Galnt12 (116095980), Galntl5 (116097572), Galnt11 (116097575), Galnt18 (116102805).
Step 2: Tn antigen => Thomsen-Friedenreich antigen. UDP-D-galactose + Tn antigen <=> UDP + Thomsen-Friedenreich antigen (R05908, EC 2.4.1.122). Catalysed by glycoprotein-N-acetylgalactosamine 3-beta-galactosyltransferase: C1galt1 (116098564); C1GALT1-specific chaperone 1: 116069600, C1galt1c1 (116078524).
Step 3: Thomsen-Friedenreich antigen => (Gal)1 (GalNAc)1 (GlcNAc)1 (Ser/Thr)1. UDP-N-acetyl-D-glucosamine + Thomsen-Friedenreich antigen <=> UDP + G00025 (R05912, EC 2.4.1.102). Catalysed by beta-1,3-galactosyl-O-glycosyl-glycoprotein beta-1,6-N-acetylglucosaminyltransferase: Gcnt1 (116103632); N-acetylglucosaminyltransferase 3, mucin type: Gcnt3 (116072720); beta-1,6-N-acetylglucosaminyltransferase 4: Gcnt4 (116083348).
Step 4: From the product of step 1: Tn antigen => (GalNAc)1 (GlcNAc)1 (Ser/Thr)1. UDP-N-acetyl-D-glucosamine + Tn antigen <=> UDP + G00028 (R05909, EC 2.4.1.147). Catalysed by acetylgalactosaminyl-O-glycosyl-glycoprotein beta-1,3-N-acetylglucosaminyltransferase: B3gnt6 (116100654).
Step 5: (GalNAc)1 (GlcNAc)1 (Ser/Thr)1 => (GalNAc)1 (GlcNAc)2 (Ser/Thr)1. UDP-N-acetyl-D-glucosamine + G00028 <=> UDP + G00029 (R05915, EC 2.4.1.148). Catalysed by N-acetylglucosaminyltransferase 3, mucin type: Gcnt3.
Step 6: From the product of step 1: Tn antigen => (GalNAc)1 (GlcNAc)1 (Ser/Thr)1. UDP-N-acetyl-D-glucosamine + Tn antigen <=> UDP + G00031 (R05910, EC 2.4.1.102). Catalysed by beta-1,3-galactosyl-O-glycosyl-glycoprotein beta-1,6-N-acetylglucosaminyltransferase: Gcnt1.

Further reactions:
Tn antigen => Sialyl-Tn antigen. CMP-N-acetylneuraminate + Tn antigen <=> CMP + Sialyl-Tn antigen (R05911, EC 2.4.3.3). Catalysed by alpha-N-acetylgalactosaminide alpha-2,6-sialyltransferase (sialyltransferase 7A): St6galnac1 (116077832).
Thomsen-Friedenreich antigen => Sialyl T antigen. CMP-N-acetylneuraminate + Thomsen-Friedenreich antigen <=> CMP + Sialyl T antigen (R05913, EC 2.4.3.4). Catalysed by beta-galactoside alpha-2,3-sialyltransferase (sialyltransferase 4A): St3gal1 (116082717); beta-galactoside alpha-2,3-sialyltransferase (sialyltransferase 4B): St3gal2 (116067881).
Sialyl T antigen => (Gal)1 (GalNAc)1 (Neu5Ac)2 (Ser/Thr)1. CMP-N-acetylneuraminate + Sialyl T antigen <=> CMP + G00027 (R05914, EC 2.4.3.3, 2.4.3.7). Catalysed by N-acetylgalactosaminide alpha-2,6-sialyltransferase (sialyltransferase 7C): St6galnac3 (116093960); N-acetylgalactosaminide alpha-2,6-sialyltransferase (sialyltransferase 7D): St6galnac4 (116090006); alpha-N-acetylgalactosaminide alpha-2,6-sialyltransferase (sialyltransferase 7A): St6galnac1; alpha-N-acetylgalactosaminide alpha-2,6-sialyltransferase (sialyltransferase 7B): St6galnac2 (116078540).
Thomsen-Friedenreich antigen => (Gal)1 (GalNAc)1 (Neu5Ac)1 (Ser/Thr)1. CMP-N-acetylneuraminate + Thomsen-Friedenreich antigen <=> CMP + G10794 (R12704, EC 2.4.3.3). Catalysed by alpha-N-acetylgalactosaminide alpha-2,6-sialyltransferase (sialyltransferase 7A): St6galnac1; alpha-N-acetylgalactosaminide alpha-2,6-sialyltransferase (sialyltransferase 7B): St6galnac2.
Thomsen-Friedenreich antigen => (Gal)1 (GalNAc)1 (GlcNAc)1 (Ser/Thr)1. UDP-N-acetyl-D-glucosamine + Thomsen-Friedenreich antigen <=> UDP + G13153 (R12705). Catalysed by beta-1,3-N-acetylglucosaminyltransferase 3: B3gnt3 (116071470).
(GalNAc)1 (GlcNAc)1 (Ser/Thr)1 => (Gal)1 (GalNAc)1 (GlcNAc)1 (Ser/Thr)1. UDP-D-galactose + G00031 <=> UDP + G00032 (R07628, EC 2.4.1.-). Catalysed by beta-1,4-galactosyltransferase 5: B4galt5 (116091423).

Compounds on the reference map, across all species:
[Protein]-L-serine; Tn antigen; Thomsen-Friedenreich antigen; (Gal)1 (GalNAc)1 (GlcNAc)1 (Ser/Thr)1; Sialyl T antigen; (Gal)1 (GalNAc)1 (Neu5Ac)2 (Ser/Thr)1; (GalNAc)1 (GlcNAc)1 (Ser/Thr)1; (GalNAc)1 (GlcNAc)2 (Ser/Thr)1; (GalNAc)2 (Ser/Thr)1; (GalNAc)1 (GlcNAc)1 (Ser/Thr)1; (Gal)1 (GalNAc)1 (GlcNAc)1 (Ser/Thr)1; (GalNAc)2 (Ser/Thr)1; (Gal)1 (GalNAc)1 (Ser/Thr)1; Sialyl-Tn antigen; UDP-N-acetyl-D-galactosamine; (Gal)1 (GalNAc)1 (Neu5Ac)1 (Ser/Thr)1; (Gal)1 (GalNAc)1 (GlcNAc)1 (Ser/Thr)1

Name of this pathway: Mucin type O-glycan biosynthesis - Mastomys coucha (southern multimammate mouse)
KEGG pathway mcoc00512
Class: Metabolism > Glycan biosynthesis and metabolism

O-glycans are a class of glycans that modify serine or threonine residues of proteins. Biosynthesis of O-glycans starts from the transfer of N-acetylgalactosamine (GalNAc) to serine or threonine. The first GalNAc may be extended with sugars including galactose, N-acetylglucosamine, fucose, or sialic acid, but not mannose, glucose, or xylose. Depending on the sugars added, there are four common O-glycan core structures, cores 1 through 4, and an additional four, cores 5 though 8. Mucins are highly O-glycosylated glycoproteins ubiquitous in mucous secretions on cell surfaces and in body fluids. Mucin O-glycans can be branched, and many sugars or groups of sugars are antigenic. Important modifications of mucin O-glycans include O-acetylation of sialic acid and O-sulfation of galactose and N-acetylglucosamine.

Modules complete in this genome:
O-glycan biosynthesis, mucin type core (M00056)

Related pathways:
Glycosaminoglycan biosynthesis - keratan sulfate
